# Carbohydrate metabolism > plastidial glycolysis > pyruvate kinase

Organism: Lotus japonicus
Source: MapMan bin assignment (MapMan store resource 543)

Genes assigned to this bin (5):
- lotjagi2g1v0137500
- lotjagi5g1v0294300
- lotjagi2g1v0415900
- lotjagi5g1v0193600
- lotjagi5g1v0319500

Identifier: 3.12.8
Parent bin: Carbohydrate metabolism > plastidial glycolysis
